Organism: Azospirillum doebereinerae. Proteins placed by automatic annotation (unreviewed entries).

Member: alpha,alpha-trehalose-phosphate synthase (UDP-forming) (EC 2.4.1.15). Genes: otsA (EJ913_26015, A0A3S0WIV5)
  D-glucose 6-phosphate + UDP-alpha-D-glucose = alpha,alpha-trehalose 6-phosphate + UDP + H(+) [RHEA:18889]
Member: trehalose-phosphatase (EC 3.1.3.12). Genes: otsB (EJ913_03120, A0A3S0XRN6)
  alpha,alpha-trehalose 6-phosphate + H2O = alpha,alpha-trehalose + phosphate [RHEA:23420]
Other members. Genes: treZ (EJ913_06900, A0A3S0XCR0), treZ (EJ913_05260, A0A433JCN1)

Pathway: trehalose biosynthesis (glycan biosynthesis) in Azospirillum doebereinerae.
